Target: RDH14
Organism: Homo sapiens
Evidence: text mining, prediction, high-throughput screens or automatic expansion of pathway diagrams; not curated as such by hand
Identifier: Q9HBH5
Protein name: Retinol dehydrogenase 14

Text-mined or predicted regulation:
- Transcription factors without a cited paper, each regulates transcription of RDH14: CEBPA, CTCF, EGR1, FOXA1, GATA2, GATA3, TFAP2C [PAZAR, DoRothEA confidence D]